MapMan bin: Solute transport > channels > MCU calcium uniporter complex > channel component MCU
Species: Carpinus fangiana
Database: MapMan bin assignment (PLAZA 5.0)
Identifier: 24.3.15.1
Parent bin: Solute transport > channels > MCU calcium uniporter complex

Genes assigned to this bin (3):
- Cfa004263
- Cfa011863
- Cfa018442
